# LOC105156525 targets

Organism: Sesamum indicum
Source: PlantRegMap
Method: promoter scan with the factor's binding motif, no further support

Genes with the motif in their promoter (223):
LOC105170817, LOC105171288, LOC105166231, LOC105158469, LOC105162891, LOC105172634, LOC105177237, LOC105172449, LOC105177145, LOC105175198, LOC105164110, LOC105170093, LOC105174770, LOC105167491, LOC105170534, LOC105172029, LOC105171740, LOC105170691, LOC105157839, LOC105171518, LOC105170905, LOC105159111, LOC105170387, LOC105174600, LOC105165266,
LOC105174728, LOC105162448, LOC105158094, LOC105172347, LOC105179022, LOC105178891, LOC105168469, LOC105173512, LOC105180175, LOC105162577, LOC105175747, LOC105158774, LOC105160434, LOC105174347, LOC105172331, LOC105161170, LOC105157114, LOC105165853, LOC105170414, LOC105176171, LOC105163339, LOC105163548, LOC105179824, LOC105170865, LOC105173697,
LOC105166254, LOC105172215, LOC105160106, LOC105176261, LOC105168248, LOC105167057, LOC105175527, LOC105166886, LOC105171563, LOC105164283, LOC105168142, LOC105180281, LOC105166764, LOC105172213, LOC105169229, LOC105162185, LOC105162190, LOC105162619, LOC105160965, LOC105156936, LOC105157352, LOC105178700, LOC105166476, TRNAD-GUC, LOC105166812,
LOC105161636, LOC105173532, LOC105165074, LOC105160665, LOC105170205, LOC105175204, TRNAQ-CUG, LOC105170639, LOC105176783, LOC105159917, LOC105161645, LOC105173706, LOC105176712, LOC105165436, LOC105175795, LOC105155369, LOC105173806, LOC105164723, LOC105166678, LOC105176592, LOC105168023, LOC105159040, LOC105158302, LOC105157826, LOC105162092,
LOC105173896, LOC105157972, LOC105159748, LOC105159562, LOC105174859, LOC105167918, LOC105164562, LOC105165220, LOC105173043, LOC105160478, LOC105162340, LOC105176467, LOC105157047, LOC105164514, LOC105175884, LOC105156305, LOC105172706, LOC105172159, LOC105174778, LOC105160686, LOC105168412, LOC105175458, LOC105163517, LOC105163750, LOC105172620,
LOC105173487, LOC105164469, LOC105173044, LOC105163688, LOC105176150, LOC105171991, LOC105174827, LOC105173836, LOC105168728, LOC105173105, LOC105167851, LOC105158258, LOC105171435, LOC105169664, LOC105159787, LOC105170000, LOC105180017, LOC105174554, LOC105158437, LOC105157302, LOC105164094, LOC105171859, LOC105178656, LOC105176946, LOC105161703,
LOC105160135, LOC105173834, LOC105177627, LOC105173789, LOC105169752, LOC105176910, LOC105172024, LOC105158563, LOC105172555, LOC105164818, LOC105173164, LOC105173497, LOC105171608, LOC105171393, LOC105178753, LOC105165119, LOC105169737, LOC105156369, LOC105172220, LOC105155976, LOC105168526, LOC105169981, LOC105175344, LOC105175531, LOC105173938,
LOC105161824, LOC105169106, LOC105165292, LOC105163469, LOC105157421, LOC105168702, LOC105155319, LOC105167885, LOC105166598, LOC105165350, LOC105166365, TRNAP-UGG, LOC105179348, LOC105161407, LOC105159582, LOC105157181, LOC105160641, LOC105177447, LOC105155473, LOC105175748, LOC105178697, LOC105168083, LOC105170316, LOC105161419, LOC105162966,
LOC105169429, LOC105157592, LOC105179951, LOC105164536, LOC105179975, LOC105168593, LOC105173511, LOC105172891, LOC105155597, LOC105178075, LOC105178079, LOC105155595, LOC105174911, LOC105163557, LOC105160528, LOC105166395, LOC105175165, LOC105170713, LOC105170658, LOC105176965, LOC105168425, LOC105179665, LOC105169177

Product: NAC domain-containing protein 1
